Organism: Streptomyces agglomeratus. Proteins placed by automatic annotation (unreviewed entries).

Member: 2-phospho-L-lactate transferase (EC 2.7.8.28). Genes: fbiA (AS594_20990, A0A1E5PAN5)
  enolpyruvoyl-2-diphospho-5'-guanosine + 7,8-didemethyl-8-hydroxy-5-deazariboflavin = dehydro coenzyme F420-0 + GMP + H(+) [RHEA:27510]
Member: coenzyme F420-0:L-glutamate ligase (EC 6.3.2.31); coenzyme F420-1:gamma-L-glutamate ligase (EC 6.3.2.34); dehydro coenzyme F420 reductase (EC 1.3.8.17). Genes: fbiB (AS594_20985, A0A1E5PAQ0)
  oxidized coenzyme F420-0 + GTP + L-glutamate = oxidized coenzyme F420-1 + GDP + phosphate + H(+) [RHEA:30555]
  oxidized coenzyme F420-1 + GTP + L-glutamate = oxidized coenzyme F420-2 + GDP + phosphate + H(+) [RHEA:30523]
  oxidized coenzyme F420-0 + FMN + H(+) = dehydro coenzyme F420-0 + FMNH2 [RHEA:60360]

Pathway: coenzyme F420 biosynthesis (cofactor biosynthesis) in Streptomyces agglomeratus.
